MapMan bin: Vesicle trafficking > autophagosome formation > ATG1-13 autophagosome assembly control complex > ATG101 accessory component
Species: Ostreococcus lucimarinus
Database: MapMan bin assignment (Mercator4 X4, Ensembl Plants 39)
Identifier: 22.5.1.4
Parent bin: Vesicle trafficking > autophagosome formation > ATG1-13 autophagosome assembly control complex

Genes assigned to this bin (2):
- OSTLU_8673 (hypothetical protein)
- OSTLU_89136 (hypothetical protein)
